# DCAR_021264 targets

Organism: Daucus carota
Source: PlantRegMap
Method: promoter scan with the factor's binding motif, no further support

Genes with the motif in their promoter (493):
DCAR_000547, DCAR_000606, DCAR_000616, DCAR_000663, DCAR_000778, DCAR_000917, DCAR_000954, DCAR_000968, DCAR_001014, DCAR_001094, DCAR_001160, DCAR_001418, DCAR_001562, DCAR_001603, DCAR_001612, DCAR_001666, DCAR_001679, DCAR_001780, DCAR_001960, DCAR_001981, DCAR_002014, DCAR_002122, DCAR_002259, DCAR_002308, DCAR_002342,
DCAR_002382, DCAR_002393, DCAR_002454, DCAR_002503, DCAR_002557, DCAR_002616, DCAR_002668, DCAR_002715, DCAR_002721, DCAR_002959, DCAR_003020, DCAR_003053, DCAR_003115, DCAR_003137, DCAR_003165, DCAR_003167, DCAR_003254, DCAR_003326, DCAR_003417, DCAR_003510, DCAR_003571, DCAR_003581, DCAR_003595, DCAR_003755, DCAR_003781,
DCAR_003844, DCAR_003866, DCAR_004211, DCAR_004325, DCAR_004343, DCAR_004377, DCAR_004408, DCAR_004423, DCAR_004449, DCAR_004458, DCAR_004511, DCAR_004590, DCAR_004688, DCAR_004706, DCAR_004712, DCAR_004715, DCAR_004964, DCAR_004981, DCAR_005184, DCAR_005350, DCAR_005389, DCAR_005530, DCAR_005536, DCAR_005568, DCAR_005597,
DCAR_005600, DCAR_005632, DCAR_005845, DCAR_005846, DCAR_005863, DCAR_005930, DCAR_006015, DCAR_006072, DCAR_006078, DCAR_006125, DCAR_006234, DCAR_006242, DCAR_006244, DCAR_006250, DCAR_006362, DCAR_006374, DCAR_006455, DCAR_006474, DCAR_006482, DCAR_006525, DCAR_006659, DCAR_006715, DCAR_006767, DCAR_006782, DCAR_006856,
DCAR_006893, DCAR_006945, DCAR_006975, DCAR_007108, DCAR_007159, DCAR_007171, DCAR_007206, DCAR_007222, DCAR_007244, DCAR_007300, DCAR_007311, DCAR_007324, DCAR_007326, DCAR_007367, DCAR_007376, DCAR_007390, DCAR_007493, DCAR_007516, DCAR_007778, DCAR_007927, DCAR_008005, DCAR_008058, DCAR_008154, DCAR_008323, DCAR_008436,
DCAR_008497, DCAR_008595, DCAR_008607, DCAR_008653, DCAR_008778, DCAR_008782, DCAR_008832, DCAR_008834, DCAR_008995, DCAR_009126, DCAR_009185, DCAR_009430, DCAR_009465, DCAR_009596, DCAR_009650, DCAR_009691, DCAR_009700, DCAR_009758, DCAR_009839, DCAR_009850, DCAR_010003, DCAR_010022, DCAR_010186, DCAR_010211, DCAR_010323,
DCAR_010333, DCAR_010349, DCAR_010403, DCAR_010483, DCAR_010518, DCAR_010530, DCAR_010606, DCAR_010663, DCAR_010743, DCAR_010834, DCAR_010878, DCAR_010919, DCAR_010936, DCAR_010955, DCAR_010989, DCAR_011066, DCAR_011089, DCAR_011094, DCAR_011249, DCAR_011295, DCAR_011340, DCAR_011345, DCAR_011410, DCAR_011611, DCAR_011632,
DCAR_011651, DCAR_011707, DCAR_011782, DCAR_011897, DCAR_012014, DCAR_012108, DCAR_012190, DCAR_012310, DCAR_012363, DCAR_012420, DCAR_012432, DCAR_012445, DCAR_012535, DCAR_012571, DCAR_012638, DCAR_012683, DCAR_012686, DCAR_012704, DCAR_012823, DCAR_012863, DCAR_012909, DCAR_012910, DCAR_012972, DCAR_012997, DCAR_013134,
DCAR_013184, DCAR_013246, DCAR_013281, DCAR_013334, DCAR_013365, DCAR_013382, DCAR_013406, DCAR_013490, DCAR_013587, DCAR_013607, DCAR_013724, DCAR_013762, DCAR_013792, DCAR_013939, DCAR_014094, DCAR_014134, DCAR_014219, DCAR_014226, DCAR_014248, DCAR_014252, DCAR_014274, DCAR_014359, DCAR_014397, DCAR_014467, DCAR_014531,
DCAR_014543, DCAR_014555, DCAR_014565, DCAR_014700, DCAR_014819, DCAR_014827, DCAR_014846, DCAR_014856, DCAR_014862, DCAR_014879, DCAR_014912, DCAR_014940, DCAR_015078, DCAR_015096, DCAR_015099, DCAR_015154, DCAR_015163, DCAR_015270, DCAR_015313, DCAR_015354, DCAR_015358, DCAR_015365, DCAR_015581, DCAR_015690, DCAR_015697,
DCAR_015725, DCAR_015779, DCAR_015902, DCAR_015915, DCAR_015922, DCAR_015938, DCAR_015963, DCAR_016213, DCAR_016226, DCAR_016401, DCAR_016490, DCAR_016501, DCAR_016570, DCAR_016581, DCAR_016652, DCAR_016749, DCAR_016841, DCAR_016850, DCAR_016886, DCAR_016970, DCAR_017026, DCAR_017150, DCAR_017192, DCAR_017194, DCAR_017461,
DCAR_017665, DCAR_017708, DCAR_017735, DCAR_017832, DCAR_017963, DCAR_017981, DCAR_018085, DCAR_018112, DCAR_018282, DCAR_018295, DCAR_018456, DCAR_018457, DCAR_018564, DCAR_018567, DCAR_018617, DCAR_018750, DCAR_018801, DCAR_018803, DCAR_018845, DCAR_018849, DCAR_018873, DCAR_018981, DCAR_018986, DCAR_019107, DCAR_019140,
DCAR_019274, DCAR_019308, DCAR_019309, DCAR_019345, DCAR_019412, DCAR_019441, DCAR_019492, DCAR_019505, DCAR_019537, DCAR_019690, DCAR_019811, DCAR_019886, DCAR_020005, DCAR_020006, DCAR_020090, DCAR_020163, DCAR_020179, DCAR_020259, DCAR_020354, DCAR_020367, DCAR_020500, DCAR_020587, DCAR_020594, DCAR_020738, DCAR_020798,
DCAR_020817, DCAR_020823, DCAR_020834, DCAR_020892, DCAR_020926, DCAR_020977, DCAR_021003, DCAR_021018, DCAR_021084, DCAR_021230, DCAR_021323, DCAR_021348, DCAR_021854, DCAR_021884, DCAR_022063, DCAR_022169, DCAR_022189, DCAR_022190, DCAR_022191, DCAR_022326, DCAR_022350, DCAR_022366, DCAR_022524, DCAR_022804, DCAR_022828,
DCAR_022981, DCAR_022993, DCAR_023042, DCAR_023133, DCAR_023148, DCAR_023171, DCAR_023185, DCAR_023198, DCAR_023225, DCAR_023273, DCAR_023438, DCAR_023525, DCAR_023533, DCAR_023638, DCAR_023717, DCAR_023718, DCAR_023747, DCAR_023779, DCAR_023781, DCAR_023855, DCAR_023905, DCAR_023959, DCAR_023999, DCAR_024023, DCAR_024080,
DCAR_024094, DCAR_024096, DCAR_024154, DCAR_024330, DCAR_024373, DCAR_024425, DCAR_024448, DCAR_024480, DCAR_024524, DCAR_024613, DCAR_024736, DCAR_024847, DCAR_024959, DCAR_025026, DCAR_025087, DCAR_025215, DCAR_025295, DCAR_025319, DCAR_025417, DCAR_025511, DCAR_025544, DCAR_025824, DCAR_025951, DCAR_025965, DCAR_025982,
DCAR_026100, DCAR_026184, DCAR_026213, DCAR_026257, DCAR_026258, DCAR_026305, DCAR_026381, DCAR_026651, DCAR_026773, DCAR_026794, DCAR_026907, DCAR_026908, DCAR_027029, DCAR_027177, DCAR_027198, DCAR_027351, DCAR_027374, DCAR_027448, DCAR_027477, DCAR_027487, DCAR_027578, DCAR_027579, DCAR_027784, DCAR_027826, DCAR_027858,
DCAR_027920, DCAR_027921, DCAR_027922, DCAR_027971, DCAR_028013, DCAR_028016, DCAR_028273, DCAR_028423, DCAR_028536, DCAR_028560, DCAR_028599, DCAR_028677, DCAR_028678, DCAR_028692, DCAR_028797, DCAR_028868, DCAR_028916, DCAR_029046, DCAR_029061, DCAR_029134, DCAR_029146, DCAR_029170, DCAR_029211, DCAR_029234, DCAR_029306,
DCAR_029347, DCAR_029488, DCAR_029567, DCAR_029654, DCAR_029739, DCAR_029769, DCAR_029800, DCAR_029821, DCAR_029829, DCAR_029967, DCAR_029981, DCAR_030027, DCAR_030048, DCAR_030067, DCAR_030081, DCAR_030112, DCAR_030312, DCAR_030329, DCAR_030354, DCAR_030355, DCAR_030597, DCAR_030606, DCAR_030635, DCAR_030661, DCAR_030772,
DCAR_030862, DCAR_030874, DCAR_030883, DCAR_030925, DCAR_031049, DCAR_031083, DCAR_031159, DCAR_031202, DCAR_031240, DCAR_031430, DCAR_031632, DCAR_031723, DCAR_031724, DCAR_031925, DCAR_032000, DCAR_032126, DCAR_032344, DCAR_032449
